Pathway: Porphyrin metabolism - Corynebacterium pelargi
KEGG pathway cpeg00860
Organism: Corynebacterium pelargi (Prokaryotes > Bacteria > Actinomycetota > Corynebacterium)
Genes are placed on KEGG's reference pathway by orthology. The organism may not use every step.
Class: Metabolism > Metabolism of cofactors and vitamins

[Cobalamin biosynthesis, cobyrinate a,c-diamide => cobalamin (module M00122, complete in this genome)]
(1) Cob(II)yrinate a,c diamide => Adenosyl cobyrinate a,c diamide. 2 ATP + 2 Cob(II)yrinate a,c diamide + [Reduced NADPH---hemoprotein reductase] <=> 2 Triphosphate + 2 Adenosyl cobyrinate a,c diamide + [Oxidized NADPH---hemoprotein reductase] (R12184, EC 2.5.1.17). Catalysed by cob(I)alamin adenosyltransferase: CPELA_02285; cob(I)alamin adenosyltransferase: cobO (CPELA_04330).
(2) Adenosyl cobyrinate a,c diamide => Adenosyl cobyrinate hexaamide. Adenosyl cobyrinate a,c diamide + 4 L-Glutamine + 4 ATP + 4 H2O <=> Adenosyl cobyrinate hexaamide + 4 L-Glutamate + 4 Orthophosphate + 4 ADP (R05225, EC 6.3.5.10). Catalysed by adenosylcobyric acid synthase: cobQ (CPELA_04295).
(3) Adenosyl cobyrinate hexaamide => Adenosyl cobinamide. ATP + Adenosyl cobyrinate hexaamide + (R)-1-Aminopropan-2-ol <=> ADP + Orthophosphate + Adenosyl cobinamide (R07302, EC 6.3.1.10). Catalysed by adenosylcobinamide-phosphate synthase: CPELA_03280.
(4) Adenosyl cobinamide => Adenosyl cobinamide phosphate. Adenosyl cobinamide + ATP <=> Adenosyl cobinamide phosphate + ADP (R05221, EC 2.7.1.156). Catalysed by adenosylcobinamide kinase / adenosylcobinamide-phosphate guanylyltransferase: cobU2 (CPELA_03620). Alternatively: Adenosyl cobinamide + GTP <=> Adenosyl cobinamide phosphate + GDP (R06558, EC 2.7.1.156). Catalysed by adenosylcobinamide kinase / adenosylcobinamide-phosphate guanylyltransferase: cobU2.
Alternative to steps 3-4: Adenosyl cobyrinate hexaamide => Adenosyl cobinamide phosphate. Adenosyl cobyrinate hexaamide + D-1-Aminopropan-2-ol O-phosphate + ATP <=> Adenosyl cobinamide phosphate + ADP + Orthophosphate (R06529, EC 6.3.1.10). Catalysed by adenosylcobinamide-phosphate synthase: CPELA_03280.
(5) Adenosyl cobinamide phosphate => Adenosine-GDP-cobinamide. Adenosyl cobinamide phosphate + GTP <=> Adenosine-GDP-cobinamide + Diphosphate (R05222, EC 2.7.7.62). Catalysed by adenosylcobinamide kinase / adenosylcobinamide-phosphate guanylyltransferase: cobU2.
(6) New starting compound: Dimethylbenzimidazole => N1-(5-Phospho-alpha-D-ribosyl)-5,6-dimethylbenzimidazole. Nicotinate D-ribonucleotide + Dimethylbenzimidazole <=> Nicotinate + N1-(5-Phospho-alpha-D-ribosyl)-5,6-dimethylbenzimidazole + H+ (R04148, EC 2.4.2.21). Catalysed by nicotinate-nucleotide--dimethylbenzimidazole phosphoribosyltransferase: cobU1 (CPELA_03615).
(7) N1-(5-Phospho-alpha-D-ribosyl)-5,6-dimethylbenzimidazole => alpha-Ribazole. N1-(5-Phospho-alpha-D-ribosyl)-5,6-dimethylbenzimidazole + H2O <=> alpha-Ribazole + Orthophosphate (R04594, EC 3.1.3.73). Catalysed by ribonuclease H / adenosylcobalamin/alpha-ribazole phosphatase: pspA1 (CPELA_03320).
(8) Adenosine-GDP-cobinamide + alpha-Ribazole => Cobamide coenzyme. Cobamide coenzyme + GMP <=> Adenosine-GDP-cobinamide + alpha-Ribazole (R05223, EC 2.7.8.26). Catalysed by adenosylcobinamide-GDP ribazoletransferase: cobS (CPELA_03610).

[Heme biosynthesis, bacteria, glutamyl-tRNA => coproporphyrin III => heme (module M00926, complete in this genome)]
(1) L-Glutamyl-tRNA(Glu) => (S)-4-Amino-5-oxopentanoate. L-Glutamyl-tRNA(Glu) + NADPH + H+ <=> (S)-4-Amino-5-oxopentanoate + tRNA(Glu) + NADP+ (R04109, EC 1.2.1.70). Catalysed by glutamyl-tRNA reductase: hemA (CPELA_09905).
(2) (S)-4-Amino-5-oxopentanoate => 5-Aminolevulinate. 5-Aminolevulinate <=> (S)-4-Amino-5-oxopentanoate (R02272, EC 5.4.3.8). Catalysed by glutamate-1-semialdehyde 2,1-aminomutase: hemL (CPELA_09860).
(3) 5-Aminolevulinate => Porphobilinogen. 2 5-Aminolevulinate <=> Porphobilinogen + 2 H2O (R00036, EC 4.2.1.24). Catalysed by porphobilinogen synthase: hemB (CPELA_09890).
(4) Porphobilinogen => Hydroxymethylbilane. 4 Porphobilinogen + H2O <=> Hydroxymethylbilane + 4 Ammonia (R00084, EC 2.5.1.61). Catalysed by hydroxymethylbilane synthase: hemC (CPELA_09900).
(5) Hydroxymethylbilane => Uroporphyrinogen III. Hydroxymethylbilane <=> Uroporphyrinogen III + H2O (R03165, EC 4.2.1.75). Catalysed by uroporphyrinogen III methyltransferase / synthase: cysG (CPELA_09895).
(6) Uroporphyrinogen III => Coproporphyrinogen III. Uroporphyrinogen III <=> Coproporphyrinogen III + 4 CO2 (R03197, EC 4.1.1.37). Catalysed by uroporphyrinogen decarboxylase: hemE (CPELA_09870).
(7) Coproporphyrinogen III => Coproporphyrin III. Coproporphyrinogen III + 3 Oxygen <=> Coproporphyrin III + 3 Hydrogen peroxide (R04178, EC 1.3.3.15). Catalysed by protoporphyrinogen/coproporphyrinogen III oxidase: hemY (CPELA_09865).
(8) Coproporphyrin III => Fe-coproporphyrin III. Fe-coproporphyrin III + 2 H+ <=> Coproporphyrin III + Fe2+ (R11329, EC 4.99.1.9). Catalysed by protoporphyrin/coproporphyrin ferrochelatase: hemH (CPELA_05425).
(9) Fe-coproporphyrin III => Heme. Fe-coproporphyrin III + 2 Hydrogen peroxide <=> Heme + 2 CO2 + 4 H2O (R11522, EC 1.3.98.5). Catalysed by hydrogen peroxide-dependent heme synthase: CPELA_04840.

[Cobalamin biosynthesis, aerobic, uroporphyrinogen III => precorrin 2 => cobyrinate a,c-diamide (module M00925, partly present)]
(1) Uroporphyrinogen III => Precorrin 2. 2 S-Adenosyl-L-methionine + Uroporphyrinogen III <=> 2 S-Adenosyl-L-homocysteine + Precorrin 2 (R03194, EC 2.1.1.107). Catalysed by uroporphyrin-III C-methyltransferase: sumT (CPELA_04345); uroporphyrinogen III methyltransferase / synthase: cysG.
(2) Precorrin 2 => Precorrin 3A. S-Adenosyl-L-methionine + Precorrin 2 <=> S-Adenosyl-L-homocysteine + Precorrin 3A + H+ (R03948, EC 2.1.1.130). Catalysed by precorrin-2 C20-methyltransferase / precorrin-3B C17-methyltransferase: cobJ (CPELA_05630).
(3) Precorrin 3A => Precorrin 3B. Precorrin 3A + Oxygen + NADH + H+ <=> Precorrin 3B + NAD+ + H2O (R05217, EC 1.14.13.83). Catalysed by precorrin-3B synthase: CPELA_05640.
(4) Precorrin 3B => Precorrin 4. S-Adenosyl-L-methionine + Precorrin 3B <=> S-Adenosyl-L-homocysteine + Precorrin 4 (R05180, EC 2.1.1.131). Catalysed by precorrin-2 C20-methyltransferase / precorrin-3B C17-methyltransferase: cobJ.
(5) Precorrin 4 => Precorrin 5. S-Adenosyl-L-methionine + Precorrin 4 <=> S-Adenosyl-L-homocysteine + Precorrin 5 (R05181, EC 2.1.1.133). Catalysed by precorrin-4/cobalt-precorrin-4 C11-methyltransferase: cobM (CPELA_05620).
(6) Precorrin 5 => Precorrin 6X. Precorrin 6X + Acetate + S-Adenosyl-L-homocysteine <=> Precorrin 5 + S-Adenosyl-L-methionine + H2O (R05219, EC 2.1.1.152). Catalysed by precorrin-6A synthase: cobI (CPELA_07765).
(7) Precorrin 6X => Precorrin 6Y. Precorrin 6Y + NADP+ <=> Precorrin 6X + NADPH + H+ (R05150, EC 1.3.1.54). Catalysed by precorrin-6A/cobalt-precorrin-6A reductase: cobK (CPELA_05625).
(8) Precorrin 6Y => Precorrin 8X. 2 S-Adenosyl-L-methionine + Precorrin 6Y <=> 2 S-Adenosyl-L-homocysteine + Precorrin 8X + CO2 (R05149, EC 2.1.1.132). Catalysed by precorrin-6B C5,15-methyltransferase / cobalt-precorrin-6B C5,C15-methyltransferase: cobL (CPELA_05615).
(9) Precorrin 8X <=> Hydrogenobyrinate (R05177, EC 5.4.99.61). Catalysed by precorrin-8X/cobalt-precorrin-8 methylmutase: cobH (CPELA_05635).
(10) Hydrogenobyrinate => Hydrogenobyrinate a,c diamide. Hydrogenobyrinate + 2 L-Glutamine + 2 ATP + 2 H2O <=> Hydrogenobyrinate a,c diamide + 2 Orthophosphate + 2 L-Glutamate + 2 ADP (R05224, EC 6.3.5.9). Catalysed by cobyrinic acid a,c-diamide synthase: cobB1 (CPELA_04335).
(11) Hydrogenobyrinate a,c diamide => Cob(II)yrinate a,c diamide. Hydrogenobyrinate a,c diamide + Cobalt ion + ATP + H2O <=> Cob(II)yrinate a,c diamide + Orthophosphate + ADP + H+ (R05227, EC 6.6.1.2). Catalysed by cobaltochelatase CobN: cobN (CPELA_05645).

[Heme biosynthesis, plants and bacteria, glutamate => heme (module M00121, partly present)]
(1) L-Glutamate => L-Glutamyl-tRNA(Glu). tRNA(Glu) + L-Glutamate + ATP <=> L-Glutamyl-tRNA(Glu) + Diphosphate + AMP (R05578, EC 6.1.1.17). Catalysed by glutamyl-tRNA synthetase: gltX1 (CPELA_06285), gltX2 (CPELA_10510).
(2) L-Glutamyl-tRNA(Glu) => (S)-4-Amino-5-oxopentanoate. Reaction R04109 (hemA), as in step 1 of module M00926.
(3) (S)-4-Amino-5-oxopentanoate => 5-Aminolevulinate. Reaction R02272 (hemL), as in step 2 of module M00926.
(4) 5-Aminolevulinate => Porphobilinogen. Reaction R00036 (hemB), as in step 3 of module M00926.
(5) Porphobilinogen => Hydroxymethylbilane. Reaction R00084 (hemC), as in step 4 of module M00926.
(6) Hydroxymethylbilane => Uroporphyrinogen III. Reaction R03165 (cysG), as in step 5 of module M00926.
(7) Uroporphyrinogen III => Coproporphyrinogen III. Reaction R03197 (hemE), as in step 6 of module M00926.
(8) Coproporphyrinogen III => Protoporphyrinogen IX. Reaction R03220 or R06895. No gene is listed for this step.
(9) Protoporphyrinogen IX => Protoporphyrin. Protoporphyrinogen IX + 3 Oxygen <=> Protoporphyrin + 3 Hydrogen peroxide (R03222, EC 1.3.3.4). Catalysed by protoporphyrinogen/coproporphyrinogen III oxidase: hemY.
(10) Protoporphyrin => Heme. Protoporphyrin + Fe2+ <=> Heme + 2 H+ (R00310, EC 4.98.1.1). Catalysed by protoporphyrin/coproporphyrin ferrochelatase: hemH.

[Further reactions]
Cobalt-sirohydrochlorin => Cobalt-factor III. Cobalt-sirohydrochlorin + S-Adenosyl-L-methionine <=> Cobalt-factor III + S-Adenosyl-L-homocysteine (R05808, EC 2.1.1.151). Catalysed by precorrin-2 C20-methyltransferase / precorrin-3B C17-methyltransferase: cobJ.
Cobalt-precorrin 4 => Cobalt-precorrin 5A. Cobalt-precorrin 4 + S-Adenosyl-L-methionine <=> Cobalt-precorrin 5A + S-Adenosyl-L-homocysteine (R05810, EC 2.1.1.271). Catalysed by precorrin-4/cobalt-precorrin-4 C11-methyltransferase: cobM.
Cobalt-precorrin 6 => Cobalt-dihydro-precorrin 6. Cobalt-precorrin 6 + NADH + H+ <=> Cobalt-dihydro-precorrin 6 + NAD+ (R05812, EC 1.3.1.106). Catalysed by precorrin-6A/cobalt-precorrin-6A reductase: cobK.
Cobalt-dihydro-precorrin 6 => Cobalt-precorrin 7. Cobalt-dihydro-precorrin 6 + S-Adenosyl-L-methionine <=> Cobalt-precorrin 7 + S-Adenosyl-L-homocysteine + CO2 (R07774, EC 2.1.1.196). Catalysed by precorrin-6B C5,15-methyltransferase / cobalt-precorrin-6B C5,C15-methyltransferase: cobL.
Cobalt-precorrin 7 => Cobalt-precorrin 8. Cobalt-precorrin 7 + S-Adenosyl-L-methionine <=> Cobalt-precorrin 8 + S-Adenosyl-L-homocysteine (R07775, EC 2.1.1.289). Catalysed by precorrin-6B C5,15-methyltransferase / cobalt-precorrin-6B C5,C15-methyltransferase: cobL.
Cobalt-precorrin 8 <=> Cobyrinate (R05814, EC 5.4.99.60). Catalysed by precorrin-8X/cobalt-precorrin-8 methylmutase: cobH.
Cobyrinate => Cob(II)yrinate a,c diamide. Cobyrinate + 2 L-Glutamine + 2 ATP + 2 H2O <=> Cob(II)yrinate a,c diamide + 2 L-Glutamate + 2 ADP + 2 Orthophosphate (R05815, EC 6.3.5.11). Catalysed by cobyrinic acid a,c-diamide synthase: cobB1.
Cob(I)yrinate a,c diamide => Adenosyl cobyrinate a,c diamide. Cob(I)yrinate a,c diamide + ATP <=> Adenosyl cobyrinate a,c diamide + Triphosphate (R05220, EC 2.5.1.17). Catalysed by cob(I)alamin adenosyltransferase: CPELA_02285; cob(I)alamin adenosyltransferase: cobO.
Uroporphyrinogen I => Coproporphyrinogen I. Uroporphyrinogen I <=> Coproporphyrinogen I + 4 CO2 (R04972, EC 4.1.1.37). Catalysed by uroporphyrinogen decarboxylase: hemE.
Protoporphyrin => Magnesium protoporphyrin. ATP + Protoporphyrin + Magnesium cation + H2O <=> ADP + Orthophosphate + Magnesium protoporphyrin + 2 H+ (R03877, EC 6.6.1.1). Catalysed by magnesium chelatase subunit I: bchI (CPELA_04315).
Heme => Heme O. Heme + H2O + trans,trans-Farnesyl diphosphate <=> Heme O + Diphosphate (R07411, EC 2.5.1.141). Catalysed by heme o synthase: ctaB (CPELA_05305).
Heme O => Heme A. Heme O + H2O + 2 Acceptor <=> Heme A + 2 Reduced acceptor (R07412, EC 1.17.99.9). Catalysed by heme a synthase: ctaA (CPELA_05315).
Cob(I)alamin => Cobamide coenzyme. ATP + Cob(I)alamin <=> Triphosphate + Cobamide coenzyme (R01492, EC 2.5.1.17). Catalysed by cob(I)alamin adenosyltransferase: CPELA_02285; cob(I)alamin adenosyltransferase: cobO.
Cobinamide => Adenosyl cobinamide. ATP + Cobinamide <=> Triphosphate + Adenosyl cobinamide (R07268, EC 2.5.1.17). Catalysed by cob(I)alamin adenosyltransferase: CPELA_02285; cob(I)alamin adenosyltransferase: cobO.

[Modules complete in this genome]
Cobalamin biosynthesis, cobyrinate a,c-diamide => cobalamin (M00122)
Heme biosynthesis, bacteria, glutamyl-tRNA => coproporphyrin III => heme (M00926)
